Organism: Gordonia crocea. Proteins placed by automatic annotation (unreviewed entries).

Member: enoyl-[acyl-carrier-protein] reductase (NADH) (EC 1.3.1.9). Genes: nbrc107697_18570 (A0A7I9UXB7)
  a 2,3-saturated acyl-CoA + NAD(+) = a (2E)-enoyl-CoA + NADH + H(+) [RHEA:18177]
  a 2,3-saturated acyl-[ACP] + NAD(+) = a (2E)-enoyl-[ACP] + NADH + H(+) [RHEA:10240]
Other members. Genes: nbrc107697_25490 (A0A7I9V0B4)

Pathway: mycolic acid biosynthesis (lipid metabolism) in Gordonia crocea.
